# Vancomycin resistance - Aeromicrobium yanjiei
KEGG pathway aef01502
Organism: Aeromicrobium yanjiei (Prokaryotes > Bacteria > Actinomycetota > Aeromicrobium)
Projected from a reference pathway through KEGG orthologs, so not all of it need apply to this organism.
Class: Human Diseases > Drug resistance: antimicrobial

Vancomycin (VCM) is a glycopeptide antibiotic agent that inhibits the synthesis of peptidolgycan in the production of bacterial cell walls. It is active in most Gram-positive bacteria and acts by binding to the D-Ala-D-Ala C-terminus of pentapeptide, thus blocking the addition of subunits to the peptidoglycan backbone. The resistance to VCM was first described among enterococci in the late 1980s in Europe. Subsequently, vancomycin-resistant enteococci (VRE) have been observed in many countries. The genes encoding resistance are carried on plasmids that can tranfer themselves from cell to cell and on tranponsons that can jump from plamids to the chromosome. Up to now, at least six resistance operon types are characterized, namely VanA, VanB, VanC, VanD, VanE and VanG. The VanA and VanB operons are detected on plasmids or in the chromosome, whereas the rest are found in the chromosome. In addition, Streptomyces, which is non-pathogenic, non-glycopeptide-producing actinomycete, also shows high-level resistance to VCM. In Streptomyces, novel genes (vanK and vanJ) are characterized with no counterparts found in the resistance clusters of pathogenic bacteria. The expression of vancomycin resistance pathway is induced by the VanS-VanR two component system, and D-Ala-D-Lac or D-Ala-D-Ser dipsipeptides are formed in place of D-Ala-D-Ala dipeptide. Thus, VCM cannot bind to pentadepsipeptide[D-Lac] or pentadepsipeptide[D-Ser]. The D-Ala-D-Lac variation shows high levels of resistance to VCM, especially in VanA type, wheras the D-Ala-D-Ser variation shows low levels of resistance. The modified pepidoglycan can interact with cross-linking enzymes (PBPs), thus cell wall is successfully formed.

Genes
* GEV26_05980: D-alanine--D-alanine ligase [K01921; EC 6.3.2.4]
* alr (GEV26_14755): alanine racemase [K01775; EC 5.1.1.1]
* murF (GEV26_06875): UDP-N-acetylmuramoyl-tripeptide--D-alanyl-D-alanine ligase [K01929; EC 6.3.2.10]
* GEV26_06880: phospho-N-acetylmuramoyl-pentapeptide-transferase [K01000; EC 2.7.8.13]
* murG (GEV26_06895): undecaprenyldiphospho-muramoylpentapeptide beta-N-acetylglucosaminyltransferase [K02563; EC 2.4.1.227]
